Molybdopterin biosynthesis in Methylobacterium tarhaniae

Class: Cofactor biosynthesis. Proteins placed by automatic annotation (unreviewed entries).

Member: molybdopterin synthase (EC 2.8.1.12). Genes: VQ03_07265 (A0A0J6TCT1)
  2 [molybdopterin-synthase sulfur-carrier protein]-C-terminal-Gly-aminoethanethioate + cyclic pyranopterin phosphate + H2O = molybdopterin + 2 [molybdopterin-synthase sulfur-carrier protein]-C-terminal Gly-Gly + 2 H(+) [RHEA:26333]
Member: molybdopterin molybdotransferase (EC 2.10.1.1). Genes: VQ03_17915 (A0A0J6SWS6), VQ03_17930 (A0A0J6SX93), VQ03_26505 (A0A0J6V071), VQ03_17925 (A0A0J6VGJ6)
  adenylyl-molybdopterin + molybdate = Mo-molybdopterin + AMP + H(+) [RHEA:35047]
Member: GTP 3',8-cyclase (EC 4.1.99.22). Genes: moaA (VQ03_30215, A0A0J6S2P7)
  GTP + AH2 + S-adenosyl-L-methionine = (8S)-3',8-cyclo-7,8-dihydroguanosine 5'-triphosphate + 5'-deoxyadenosine + L-methionine + A + H(+) [RHEA:49576]
Member: cyclic pyranopterin monophosphate synthase (EC 4.6.1.17). Genes: moaC (VQ03_26510, A0A0J6SEP9)
  (8S)-3',8-cyclo-7,8-dihydroguanosine 5'-triphosphate = cyclic pyranopterin phosphate + diphosphate [RHEA:49580]
Other members. Genes: VQ03_19335 (A0A0J6SPZ1), VQ03_28245 (A0A0J6UWP4)
